Organism: Bacillus anthracis. Proteins placed by automatic annotation (unreviewed entries).

Sub-pathway: L-homoserine from L-aspartate
Step 1 of 3: aspartate kinase (EC 2.7.2.4). Genes: dapG2 (GBAA_3936, A0A4Y1W7Z0), dapG1 (GBAA_1811, A0A6L7HIE5), dapG1 (BA_1811, A0AAC8SEV3), dapG2 (BA_3936, A0AAQ3FMA3)
  L-aspartate + ATP = 4-phospho-L-aspartate + ADP [RHEA:23776]
Step 2 of 3: aspartate-semialdehyde dehydrogenase (EC 1.2.1.11). Genes: asd2 (BA_3937, A0A2B6C8K3), asd1 (BA_2436, A0A3P1TWV1), asd1 (GBAA_2436, A0A6L8PA55), asd2 (GBAA_3937, A0A6L8PZ30)
  L-aspartate 4-semialdehyde + phosphate + NADP(+) = 4-phospho-L-aspartate + NADPH + H(+) [RHEA:24284]
Step 3 of 3: homoserine dehydrogenase (EC 1.1.1.3). Genes: hom2 (BA_5654, A0A6H3A7A9), BA_2608 (A0A6H3AEL3), GBAA_2608 (A0A6L7H542), hom1 (GBAA_1968, A0A6L7HCZ1), hom2 (GBAA_5654, A0A6L8PVW4), hom1 (BA_1968, A0AAC8SC86)
  L-homoserine + NADP(+) = L-aspartate 4-semialdehyde + NADPH + H(+) [RHEA:15761]

Sub-pathway: L-methionine from L-homocysteine (MetH route)
Step 1 of 1: methionine synthase (EC 2.1.1.13). Genes: metH (BA_4478, A0A348A9N2), metH (GBAA_4478, A0A6L8NZL6)
  (6S)-5-methyl-5,6,7,8-tetrahydrofolate + L-homocysteine = (6S)-5,6,7,8-tetrahydrofolate + L-methionine [RHEA:11172]

Sub-pathway: O-acetyl-L-homoserine from L-homoserine
Step 1 of 1: homoserine O-acetyltransferase (EC 2.3.1.31). Genes: metA (GBAA_5655, D1MPY2), metA (BA_5655, A0A2P0HLQ6)
  L-homoserine + acetyl-CoA = O-acetyl-L-homoserine + CoA [RHEA:13701]

Pathway: L-methionine biosynthesis via de novo pathway (amino-acid biosynthesis) in Bacillus anthracis.
